GSVIVG01033744001 targets
Vitis vinifera, PlantRegMap

Method: promoter scan with the factor's binding motif, no further support

Genes with the motif in their promoter (293):
GSVIVG01000068001, GSVIVG01000141001, GSVIVG01000184001, GSVIVG01000194001, GSVIVG01000264001, GSVIVG01000381001, GSVIVG01000656001, GSVIVG01000743001, GSVIVG01000856001, GSVIVG01000914001, GSVIVG01001231001, GSVIVG01001382001, GSVIVG01001908001, GSVIVG01002447001, GSVIVG01002619001, GSVIVG01003135001, GSVIVG01003415001, GSVIVG01003435001, GSVIVG01003863001, GSVIVG01004080001, GSVIVG01004519001, GSVIVG01004951001, GSVIVG01005063001, GSVIVG01005851001, GSVIVG01005934001,
GSVIVG01006876001, GSVIVG01007009001, GSVIVG01007187001, GSVIVG01007339001, GSVIVG01007417001, GSVIVG01007583001, GSVIVG01007593001, GSVIVG01007614001, GSVIVG01007687001, GSVIVG01007815001, GSVIVG01007922001, GSVIVG01007961001, GSVIVG01008072001, GSVIVG01008269001, GSVIVG01008419001, GSVIVG01008483001, GSVIVG01008587001, GSVIVG01008736001, GSVIVG01008804001, GSVIVG01008968001, GSVIVG01009073001, GSVIVG01009169001, GSVIVG01009202001, GSVIVG01009203001, GSVIVG01009229001,
GSVIVG01009410001, GSVIVG01009412001, GSVIVG01009417001, GSVIVG01009421001, GSVIVG01009581001, GSVIVG01009643001, GSVIVG01009644001, GSVIVG01009673001, GSVIVG01009865001, GSVIVG01010047001, GSVIVG01010090001, GSVIVG01010187001, GSVIVG01010350001, GSVIVG01010589001, GSVIVG01010903001, GSVIVG01010913001, GSVIVG01011013001, GSVIVG01011035001, GSVIVG01011220001, GSVIVG01011385001, GSVIVG01011620001, GSVIVG01011646001, GSVIVG01011719001, GSVIVG01011760001, GSVIVG01011822001,
GSVIVG01011823001, GSVIVG01011833001, GSVIVG01011865001, GSVIVG01012126001, GSVIVG01012247001, GSVIVG01012486001, GSVIVG01012488001, GSVIVG01012632001, GSVIVG01012633001, GSVIVG01012867001, GSVIVG01013260001, GSVIVG01013261001, GSVIVG01013658001, GSVIVG01013736001, GSVIVG01013761001, GSVIVG01013936001, GSVIVG01014007001, GSVIVG01014025001, GSVIVG01014052001, GSVIVG01014134001, GSVIVG01014602001, GSVIVG01014703001, GSVIVG01014704001, GSVIVG01014999001, GSVIVG01015000001,
GSVIVG01015039001, GSVIVG01015045001, GSVIVG01015051001, GSVIVG01015067001, GSVIVG01015100001, GSVIVG01015202001, GSVIVG01015216001, GSVIVG01015222001, GSVIVG01015308001, GSVIVG01015360001, GSVIVG01015513001, GSVIVG01015875001, GSVIVG01016003001, GSVIVG01016005001, GSVIVG01016180001, GSVIVG01016199001, GSVIVG01016350001, GSVIVG01016452001, GSVIVG01016718001, GSVIVG01016724001, GSVIVG01016894001, GSVIVG01016972001, GSVIVG01017319001, GSVIVG01017371001, GSVIVG01017544001,
GSVIVG01017588001, GSVIVG01018459001, GSVIVG01018461001, GSVIVG01018499001, GSVIVG01018618001, GSVIVG01018675001, GSVIVG01018862001, GSVIVG01018872001, GSVIVG01018873001, GSVIVG01018913001, GSVIVG01018962001, GSVIVG01018994001, GSVIVG01019441001, GSVIVG01019599001, GSVIVG01019651001, GSVIVG01019716001, GSVIVG01019780001, GSVIVG01020012001, GSVIVG01020252001, GSVIVG01020397001, GSVIVG01020538001, GSVIVG01020555001, GSVIVG01020708001, GSVIVG01020715001, GSVIVG01020748001,
GSVIVG01020826001, GSVIVG01020890001, GSVIVG01020965001, GSVIVG01021067001, GSVIVG01021114001, GSVIVG01021358001, GSVIVG01021408001, GSVIVG01021490001, GSVIVG01021596001, GSVIVG01021670001, GSVIVG01021676001, GSVIVG01022025001, GSVIVG01022032001, GSVIVG01022224001, GSVIVG01022397001, GSVIVG01022413001, GSVIVG01022424001, GSVIVG01022448001, GSVIVG01022499001, GSVIVG01022662001, GSVIVG01022739001, GSVIVG01022933001, GSVIVG01023032001, GSVIVG01023275001, GSVIVG01023324001,
GSVIVG01023394001, GSVIVG01023420001, GSVIVG01023623001, GSVIVG01023678001, GSVIVG01023703001, GSVIVG01024054001, GSVIVG01024058001, GSVIVG01024067001, GSVIVG01024108001, GSVIVG01024202001, GSVIVG01024260001, GSVIVG01024449001, GSVIVG01024552001, GSVIVG01024640001, GSVIVG01024756001, GSVIVG01024757001, GSVIVG01024768001, GSVIVG01024941001, GSVIVG01025143001, GSVIVG01025220001, GSVIVG01025375001, GSVIVG01025726001, GSVIVG01026003001, GSVIVG01026159001, GSVIVG01026237001,
GSVIVG01026243001, GSVIVG01026881001, GSVIVG01026947001, GSVIVG01027293001, GSVIVG01027325001, GSVIVG01027339001, GSVIVG01027342001, GSVIVG01027404001, GSVIVG01027524001, GSVIVG01027552001, GSVIVG01027684001, GSVIVG01028131001, GSVIVG01028132001, GSVIVG01028183001, GSVIVG01028190001, GSVIVG01028267001, GSVIVG01028294001, GSVIVG01028389001, GSVIVG01028682001, GSVIVG01028817001, GSVIVG01028852001, GSVIVG01028861001, GSVIVG01028917001, GSVIVG01029089001, GSVIVG01029297001,
GSVIVG01029299001, GSVIVG01029511001, GSVIVG01029847001, GSVIVG01029868001, GSVIVG01029915001, GSVIVG01029927001, GSVIVG01029987001, GSVIVG01030249001, GSVIVG01030621001, GSVIVG01030822001, GSVIVG01030905001, GSVIVG01031030001, GSVIVG01031245001, GSVIVG01031246001, GSVIVG01031443001, GSVIVG01031602001, GSVIVG01031640001, GSVIVG01031655001, GSVIVG01031776001, GSVIVG01031777001, GSVIVG01031919001, GSVIVG01032009001, GSVIVG01032061001, GSVIVG01032398001, GSVIVG01032479001,
GSVIVG01032590001, GSVIVG01032624001, GSVIVG01032719001, GSVIVG01032871001, GSVIVG01033239001, GSVIVG01033502001, GSVIVG01033532001, GSVIVG01033630001, GSVIVG01033766001, GSVIVG01033995001, GSVIVG01034114001, GSVIVG01034279001, GSVIVG01034623001, GSVIVG01034764001, GSVIVG01034940001, GSVIVG01034950001, GSVIVG01035346001, GSVIVG01035347001, GSVIVG01035381001, GSVIVG01035470001, GSVIVG01035471001, GSVIVG01035518001, GSVIVG01035564001, GSVIVG01035963001, GSVIVG01036247001,
GSVIVG01036276001, GSVIVG01036361001, GSVIVG01036460001, GSVIVG01036527001, GSVIVG01036793001, GSVIVG01036881001, GSVIVG01036999001, GSVIVG01037209001, GSVIVG01037219001, GSVIVG01037447001, GSVIVG01037637001, GSVIVG01037703001, GSVIVG01038143001, GSVIVG01038202001, GSVIVG01038206001, GSVIVG01038270001, GSVIVG01038674001, GSVIVG01038772001
